MapMan bin: Protein homeostasis > autophagy > phagophore expansion > ATG12-ATG5-ATG16 conjugation system > ATG12-conjugation E2 protein (ATG10)
Species: Calamus simplicifolius
Database: MapMan bin assignment (PLAZA 5.0)
Identifier: 19.3.3.3.4
Parent bin: Protein homeostasis > autophagy > phagophore expansion > ATG12-ATG5-ATG16 conjugation system

Genes assigned to this bin (2):
- CALSI_Maker00002435
- CALSI_Maker00015842
